Reactions with no subsystem in Rickettsia slovaca (strain 13-B) (part 1 of 3)
Subsystem of Path2Models BMID000000140482, a genome-scale metabolic model of Rickettsia slovaca (strain 13-B). It holds 345 reactions and 172 genes.

reaction | equation | compartment | EC | gene rule | PMID
citrate hydroxymutase | isocitrate(3-) <=> citrate | intracellular | 4.2.1.3 | acnA [Rsl_1406] | -
citrate oxaloacetate-lyase (forming acetate from the pro-S carboxymethyl group of citrate) | citrate <=> acetate + oxaloacetate | intracellular | 4.1.3.6 | RSL_RS06685 [Rsl_1491] | -
MNXR6776_i | oxaloacetate + phosphate <=> bicarbonate + phosphoenolpyruvate | intracellular | 4.1.1.31 | - | -
MNXR61852_i | H(+) + ADP + phosphate + malonyl-CoA <=> acetyl-CoA(4-) + ATP + bicarbonate | intracellular | 6.4.1.2 | MetaCyc_GJCO_937_MONOMER or MetaCyc_GJCO_938_MONOMER | -
MNXR62080_i | H(+) + ADP + phosphate + (S)-methylmalonyl-CoA <=> ATP + bicarbonate + propanoyl-CoA | intracellular | 6.4.1.3 | MetaCyc_GJCO_938_MONOMER | -
MNXR20175_i | H(+) + a carboxylated-biotinylated [BCCP dimer] + ADP + phosphate <=> ATP + bicarbonate + a biotinylated [BCCP dimer] | intracellular | 6.3.4.14 | MetaCyc_GJCO_937_MONOMER | -
MNXR22800_i | 2 a biotinylated [BCCP monomer] <=> a biotinylated [BCCP dimer] | intracellular | - | - | -
MNXR63875_i | a biotinylated [BCCP dimer] + malonyl-CoA <=> a carboxylated-biotinylated [BCCP dimer] + acetyl-CoA(4-) | intracellular | 6.4.1.2 | - | -
pyruvate:NAD+ 2-oxidoreductase (CoA-acetylating) | CoA + pyruvate + NAD(+) <=> NADH(2-) + CO(2) + acetyl-CoA(4-) | intracellular | 1.2.1.-, 1.2.1.51, 1.2.4.1, 1.8.1.4, 2.3.1.12 | lpdA [Rsl_1414] or pdhA [Rsl_408] or RSL_RS01820 [Rsl_410] or RSL_RS03580 [Rsl_808] or lpdA [Rsl_888] or MetaCyc_GJCO_348_MONOMER or MetaCyc_GJCO_350_MONOMER | -
MNXR62028_i | CoA + 2-methylacetoacetyl-CoA(4-) <=> acetyl-CoA(4-) + propanoyl-CoA | intracellular | 2.3.1.9 | MetaCyc_GJCO_1104_MONOMER | -
MNXR62625_i | CoA + β-ketovaleryl-CoA <=> acetyl-CoA(4-) + propanoyl-CoA | intracellular | 2.3.1.9 | MetaCyc_GJCO_1104_MONOMER | -
MNXR62031_i | H(+) + (S)-methylmalonyl-CoA <=> CO(2) + propanoyl-CoA | intracellular | 4.1.1.41 | MetaCyc_GJCO_938_MONOMER | -
MNXR63862_i | H(+) + (R)-methylmalonyl-CoA <=> CO(2) + propanoyl-CoA | intracellular | 4.1.1.41 | MetaCyc_GJCO_938_MONOMER | -
MNXR63861_i | propionate + succinyl-CoA <=> succinate(2-) + propanoyl-CoA | intracellular | 2.8.3.- | - | -
succinate:acceptor oxidoreductase | AH2 + fumarate(2-) <=> succinate(2-) + an oxidized electron acceptor | intracellular | 1.3.99.1 | sdhC [Rsl_203] or sdhD [Rsl_204] or sdhA [Rsl_205] or RSL_RS00375 [Rsl_88] | -
MNXR62055_i | H2O + 3-demethylubiquinol-8 + an oxidized electron acceptor <=> 5-methoxy-2-methyl-3-octaprenylhydroquinone + AH2 + dioxygen | intracellular | 1.14.-.- | MetaCyc_GJCO_836_MONOMER | -
MNXR36762_i | H(+) + 5-methoxy-2-methyl-3-octaprenylhydroquinone + S-adenosyl-L-homocysteine <=> S-adenosyl-L-methionine + 6-methoxy-2-octaprenylhydroquinone | intracellular | 2.1.1.201 | MetaCyc_GJCO_1021_MONOMER | -
MNXR36761_i | H2O + NADP(+) + 6-methoxy-2-octaprenylhydroquinone <=> H(+) + 2-methoxy-6-(all-trans-octaprenyl)phenol + dioxygen + NADPH | intracellular | 1.14.13.- | MetaCyc_GJCO_836_MONOMER | -
MNXR22215_i | 2 Fe(2+) + 2 dioxygen <=> 2 Fe(3+) + 2 superoxide | intracellular | - | - | -
MNXR62621_i | H(+) + Fe(2+) + hydrogen peroxide <=> Fe(3+) + H2O + hydroxyl | intracellular | - | - | -
MNXR62372_i | H(+) + 8-oxo-dGTP <=> dGTP(3-) + hydroxyl | intracellular | - | - | -
MNXR62371_i | H(+) + 8-oxo-GTP <=> GTP + hydroxyl | intracellular | - | - | -
MNXR24366_i | H2O + dGTP(3-) + an oxidized flavodoxin <=> a reduced flavodoxin + GTP | intracellular | - | - | -
MNXR24363_i | H2O + dCTP(3-) + an oxidized flavodoxin <=> a reduced flavodoxin + CTP(3-) | intracellular | - | - | -
MNXR24364_i | H2O + an oxidized flavodoxin + dUTP(3-) <=> UTP (3-) + a reduced flavodoxin | intracellular | - | - | -
MNXR24365_i | H2O + dATP + an oxidized flavodoxin <=> ATP + a reduced flavodoxin | intracellular | - | - | -
MNXR63932_i | H(+) + a 1,2-diacylglycerol-3-phosphate + CTP(3-) <=> diphosphate(3-) + a CDP-2,3,4-saturated-diacylglycerol | intracellular | 2.7.7.41 | MetaCyc_GJCO_590_MONOMER | -
MNXR62071_i | ATP + messenger RNA <=> diphosphate(3-) + messenger RNA | intracellular | 2.7.7.19 | MetaCyc_GJCO_22_MONOMER | -
Deoxynucleoside triphosphate:DNA deoxynucleotidyltransferase | 2'-deoxyribonucleoside triphosphate + DNA <=> diphosphate(3-) + DNA | intracellular | 2.7.7.31, 2.7.7.49, 2.7.7.7 | MetaCyc_GJCO_221_MONOMER or MetaCyc_GJCO_243_MONOMER or MetaCyc_GJCO_580_MONOMER or MetaCyc_GJCO_1089_MONOMER or MetaCyc_GJCO_1166_MONOMER or MetaCyc_GJCO_1169_MONOMER | -
MNXR61655_i | H2O + a RNA-DNA hybrid <=> DNA + a nucleoside monophosphate | intracellular | 3.1.26.4 | MetaCyc_GJCO_260_MONOMER or MetaCyc_GJCO_1084_MONOMER | -
MNXR37944_i | a tRNA precursor with a 5' extension and a long 3' trailer <=> a tRNA precursor with a 5' extension + a nucleoside monophosphate | intracellular | 3.1.13.1 | - | -
MNXR37999_i | ribonucleoside diphosphate + a tRNA precursor with a 5' extension <=> a tRNA precursor with a 5' extension and a short 3' extension + phosphate | intracellular | 2.7.7.56 | MetaCyc_GJCO_952_MONOMER | -
MNXR37998_i | a tRNA precursor with a 5' extension and a long 3' trailer <=> a tRNA precursor with a 5' extension and a short 3' extension + a nucleoside monophosphate | intracellular | 3.1.13.1 | MetaCyc_GJCO_656_MONOMER | -
MNXR19665_i | a tRNA precursor with a 5' extension and a short 3' extension <=> a single-stranded RNA + a tRNA precursor with a short 3' extension | intracellular | 3.1.26.5 | MetaCyc_GJCO_916_MONOMER | -
MNXR19663_i | RNase III mRNA processing substrate <=> RNase III processing product mRNA + 2 a single-stranded RNA | intracellular | 3.1.26.3 | MetaCyc_GJCO_159_MONOMER | -
MNXR24308_i | a tRNA precursor with a 5' extension <=> a single-stranded RNA + an uncharged tRNA | intracellular | 3.1.26.5 | MetaCyc_GJCO_916_MONOMER | -
MNXR19661_i | RNase E degradation substrate mRNA <=> a single-stranded RNA | intracellular | 3.1.26.12 | MetaCyc_GJCO_343_MONOMER | -
MNXR24321_i | RNase E mRNA processing substrate <=> RNase E processing product mRNA + a single-stranded RNA | intracellular | 3.1.26.12 | MetaCyc_GJCO_343_MONOMER | -
MNXR24322_i | 5S rRNA + 2 a single-stranded RNA <=> 9S rRNA | intracellular | 3.1.26.12 | MetaCyc_GJCO_343_MONOMER | -
MNXR24323_i | RNase G degradation substrate mRNA <=> 2 a single-stranded RNA | intracellular | 3.1.26.12 | MetaCyc_GJCO_343_MONOMER | -
MNXR38000_i | ribonucleoside diphosphate + an uncharged tRNA <=> a tRNA precursor with a short 3' extension + phosphate | intracellular | 2.7.7.56 | MetaCyc_GJCO_952_MONOMER | -
MNXR38002_i | a tRNA precursor with a short 3' extension <=> an uncharged tRNA + a nucleoside monophosphate | intracellular | 3.1.13.5 | MetaCyc_GJCO_588_MONOMER or MetaCyc_GJCO_758_MONOMER | -
MNXR36846_i | DNA <=> DNA + a nucleoside monophosphate | intracellular | 3.1.11.2 | MetaCyc_GJCO_347_MONOMER or MetaCyc_GJCO_1014_MONOMER | -
MNXR61637_i | H2O + single-stranded DNA <=> a single-stranded oligodeoxyribonucleotide + a nucleoside monophosphate | intracellular | 3.1.11.6 | MetaCyc_GJCO_479_MONOMER or MetaCyc_GJCO_1011_MONOMER | -
MNXR61640_i | a nucleoside monophosphate + polynucleotide <=> a tRNA precursor | intracellular | 3.1.13.5 | MetaCyc_GJCO_588_MONOMER or MetaCyc_GJCO_758_MONOMER | -
MNXR38001_i | a tRNA precursor with a 5' extension and a short 3' extension <=> a tRNA precursor with a 5' extension + a nucleoside monophosphate | intracellular | 3.1.13.5 | MetaCyc_GJCO_588_MONOMER or MetaCyc_GJCO_758_MONOMER | -
MNXR61647_i | H2O + DNA <=> a 5'-phospho terminated DNA + a 3'-hydroxy terminated DNA | intracellular | 3.1.21.7 | MetaCyc_GJCO_1028_MONOMER | -
MNXR24313_i | a polycistronic tRNA precursor <=> a tRNA precursor with a 5' extension and a short 3' extension + a polycistronic tRNA precursor | intracellular | 3.1.26.12 | MetaCyc_GJCO_343_MONOMER | -
MNXR24306_i | a polycistronic tRNA precursor <=> a polycistronic tRNA precursor + a tRNA precursor with a 5' extension and a long 3' trailer | intracellular | 3.1.26.12 | MetaCyc_GJCO_343_MONOMER | -
MNXR63945_i | H(+) + diphosphate(3-) + GTP <=> H(+) + guanosine 3'-diphosphate 5'-triphosphate + H2O | intracellular | 3.1.7.2 | - | -
MNXR63196_i | 2 H(+) + diphosphate(3-) + AMP + a [tRNAIle2]-2-lysidine34 <=> a [tRNAIle2]-cytidine34 + ATP + L-lysinium(1+) | intracellular | 6.3.4.19 | MetaCyc_GJCO_68_MONOMER | -
MNXR14612_i | diphosphate(3-) + RNA <=> RNA + ribonucleoside triphosphate | intracellular | 2.7.7.48, 2.7.7.6 | MetaCyc_GJCO_184_MONOMER or MetaCyc_GJCO_961_MONOMER | -
MNXR17217_i | RNA + ribonucleoside diphosphate <=> RNA + phosphate | intracellular | 2.7.7.56, 2.7.7.8 | MetaCyc_GJCO_952_MONOMER or MetaCyc_GJCO_656_MONOMER | -
ATP:nucleoside-diphosphate phosphotransferase | H(+) + ATP + ribonucleoside diphosphate <=> ribonucleoside triphosphate + ADP | intracellular | 2.7.4.6 | MetaCyc_GJCO_86_MONOMER | -
diphosphate phosphohydrolase | H(+) + 2 phosphate <=> diphosphate(3-) + H2O | intracellular | 3.6.1.1 | MetaCyc_GJCO_885_MONOMER | -
Biotin:apo[methylmalonyl-CoA:pyruvate carboxyltransferase] ligase (AMP-forming) | ATP + biotin + a calmodulin L-lysine <=> diphosphate(3-) + AMP + [3-methylcrotonoyl-CoA:carbon-dioxide ligase(ADP-forming)] | intracellular | 6.3.4.11, 6.3.4.9 | MetaCyc_GJCO_675_MONOMER | -
MNXR63935_i | Dimethylallyl diphosphate + polynucleotide <=> diphosphate(3-) + a tRNA containing N6-dimethylallyladenosine | intracellular | 2.5.1.75 | MetaCyc_GJCO_648_MONOMER | -
MNXR63877_i | ATP + octanoate + lipoylprotein <=> diphosphate(3-) + AMP + a [lipoyl-carrier protein] N6-octanoyl-L-lysine | intracellular | - | - | -
MNXR63990_i | 2 5'-deoxyadenosine + 2 L-methionine zwitterion + a [lipoyl-carrier protein] N6-lipoyl-L-lysine <=> 2 S-adenosyl-L-methionine + a [lipoyl-carrier protein] N6-octanoyl-L-lysine + 2 hydrogen sulfide | intracellular | 2.8.1.8 | MetaCyc_GJCO_1114_MONOMER | -
MNXR63989_i | an octanoyl-[acp] + lipoylprotein <=> a [lipoyl-carrier protein] N6-octanoyl-L-lysine + holo-[acyl-carrier protein] | intracellular | 2.3.1.181 | MetaCyc_GJCO_1307_MONOMER | -
MNXR38093_i | H(+) + UDP-2,3-bis(3-hydroxytetradecanoyl)-D-glucosamine(2-) + holo-[acyl-carrier protein] <=> UDP-3-O-[(3R)-3-hydroxytetradecanoyl]-D-glucosamine(1-) + an (3R)-3-hydroxymyristoyl-[acp] | intracellular | 2.3.1.191 | MetaCyc_GJCO_9_MONOMER | -
MNXR23879_i | H2O + a trans tetradec-2-enoyl-[acp] <=> an (3R)-3-hydroxymyristoyl-[acp] | intracellular | 4.2.1.59 | MetaCyc_GJCO_8_MONOMER | -
MNXR38095_i | UDP-N-acetyl-alpha-D-glucosamine(2-) + an (3R)-3-hydroxymyristoyl-[acp] <=> UDP-3-O-[(3R)-3-hydroxytetradecanoyl]-N-acetyl-alpha-D-glucosamine + holo-[acyl-carrier protein] | intracellular | 2.3.1.129 | MetaCyc_GJCO_7_MONOMER | -
acyl-ACP:sn-glycerol-3-phosphate 1-O-acyltransferase | sn-glycerol 3-phosphate(2-) + acyl-[acyl-carrier protein] <=> 1-acyl-sn-glycerol 3-phosphate + holo-[acyl-carrier protein] | intracellular | 2.3.1.15 | - | -
acyl-ACP:1-acyl-sn-glycerol-3-phosphate 2-O-acyltransferase | a 1,2-diacylglycerol-3-phosphate + holo-[acyl-carrier protein] <=> 1-acyl-sn-glycerol 3-phosphate + acyl-[acyl-carrier protein] | intracellular | 2.3.1.51 | MetaCyc_GJCO_746_MONOMER | -
MNXR63931_i | a 1,2-diacylglycerol-3-phosphate + holo-[acyl-carrier protein] <=> 1-acyl-sn-glycerol 3-phosphate + a 2,3,4-saturated fatty acyl-[acp] | intracellular | 2.3.1.51 | - | -
MNXR36837_i | CO(2) + a 3-oxoacyl-[acp] + holo-[acyl-carrier protein] <=> a 2,3,4-saturated fatty acyl-[acp] + a malonyl-[acp] | intracellular | 2.3.1.41 | MetaCyc_GJCO_1148_MONOMER or MetaCyc_GJCO_1161_MONOMER | -
MNXR20330_i | H(+) + NADH(2-) + a trans-2-enoyl-[acyl-carrier protein] <=> a 2,3,4-saturated fatty acyl-[acp] + NAD(+) | intracellular | 1.3.1.9 | - | -
MNXR20331_i | H(+) + a trans-2-enoyl-[acyl-carrier protein] + NADPH <=> NADP(+) + a 2,3,4-saturated fatty acyl-[acp] | intracellular | 1.3.1.10 | - | -
RXN-14014 | (4S)-4-hydroxy-2,3,4,5-tetrahydro-(2S)-dipicolinate + NADPH + H(+) <=> (S)-2,3,4,5-tetrahydrodipicolinate(2-) + NADP(+) + H2O | intracellular | - | MetaCyc_GJCO_193_MONOMER | -
MNXR63284_i | H(+) + NADPH + acetoacetyl-CoA <=> (R)-3-hydroxybutanoyl-CoA(4-) + NADP(+) | intracellular | 1.1.1.36 | MetaCyc_GJCO_1146_MONOMER | -
MNXR62989_i | H(+) + NADPH + 3-oxo-docosapentaenoyl-CoA <=> NADP(+) + 3-hydroxy-docosapentaenoyl-CoA | intracellular | 1.1.1.100 | MetaCyc_GJCO_1146_MONOMER | -
MNXR3146_i | H(+) + (S)-2-hydroxy-2-ethyl-3-oxobutanoate + NADPH <=> (2R,3R)-2,3-dihydroxy-3-methylpentanoate + NADP(+) | intracellular | 1.1.1.86 | - | -
MNXR5632_i | H(+) + oxalatosuccinate(3-) + NADPH <=> D-threo-isocitrate(3-) + NADP(+) | intracellular | 1.1.1.-, 1.1.1.42 | MetaCyc_GJCO_354_MONOMER | -
MNXR444_i | H2O + cis-aconitate(3-) <=> D-threo-isocitrate(3-) | intracellular | 4.2.1.3 | MetaCyc_GJCO_1192_MONOMER | -
RXN-14047 | citrate <=> D-threo-isocitrate(3-) | intracellular | - | MetaCyc_GJCO_1192_MONOMER | -
MNXR3069_i | D-threo-isocitrate(3-) + NADP(+) <=> CO(2) + 2-oxoglutarate + NADPH | intracellular | 1.1.1.42 | MetaCyc_GJCO_354_MONOMER | -
2-Oxoglutarate dehydrogenase complex | CoA + 2-oxoglutarate + NAD(+) <=> NADH(2-) + CO(2) + succinyl-CoA(5-) | intracellular | 1.2.1.52, 1.2.4.2, 1.8.1.4, 2.3.1.61 | lpdA [Rsl_1414] or odhB [Rsl_271] or RSL_RS01215 [Rsl_272] or lpdA [Rsl_888] | -
2-oxoglutarate:[dihydrolipoyllysine-residue succinyltransferase]-lipoyllysine 2-oxidoreductase (decarboxylating, acceptor-succinylating) | 2 H(+) + 2-oxoglutarate + Enzyme N6-(lipoyl)lysine <=> CO(2) + [Dihydrolipoyllysine-residue succinyltransferase] S-succinyldihydrolipoyllysine | intracellular | 1.2.4.2 | lpdA [Rsl_1414] or odhB [Rsl_271] or RSL_RS01215 [Rsl_272] or lpdA [Rsl_888] | -
R03758 | 2 H(+) + L-2-amino-3-oxobutanoate <=> ammonioacetone + CO(2) | intracellular | 1.1.1.103 | - | -
MNXR63219_i | H(+) + a 2(R)-hydroperoxy fatty acid <=> CO(2) + H2O + fatty aldehyde | intracellular | - | - | -
MNXR61836_i | H(+) + glycine + succinyl-CoA <=> CoA + CO(2) + 5-aminolevulinate | intracellular | 2.3.1.37 | MetaCyc_GJCO_1253_MONOMER | -
R09094 | H(+) + formate <=> CO(2) + H2 | intracellular | - | MetaCyc_GJCO_486_MONOMER | -
MNXR64061_i | H(+) + 2-carboxyl-cerotoyl-CoA <=> hexacosanoyl-CoA + CO(2) | intracellular | 6.4.1.3 | MetaCyc_GJCO_938_MONOMER | -
MNXR61625_i | CoA + 2-oxoglutarate + NAD(+) <=> NADH(2-) + CO(2) + succinyl-CoA | intracellular | - | MetaCyc_GJCO_231_MONOMER | -
MNXR62033_i | (R)-methylmalonyl-CoA <=> succinyl-CoA | intracellular | 5.4.99.2 | - | -
MNXR64187_i | ADP + phosphate + succinyl-CoA <=> CoA + succinate(2-) + ATP | intracellular | 6.2.1.5 | MetaCyc_GJCO_598_MONOMER or MetaCyc_GJCO_599_MONOMER | -
MNXR64188_i | H(+) + CoA + succinate(2-) + GTP <=> GDP(2-) + phosphate + succinyl-CoA | intracellular | 6.2.1.4 | MetaCyc_GJCO_598_MONOMER or MetaCyc_GJCO_599_MONOMER | -
MNXR64196_i | H2O + (S)-2,3,4,5-tetrahydrodipicolinate(2-) + succinyl-CoA <=> CoA + L-2-succinylamino-6-oxoheptanedioate(3-) | intracellular | 2.3.1.117 | MetaCyc_GJCO_248_MONOMER | -
MNXR63852_i | H(+) + a [2-oxoglutarate dehydrogenase E2 protein] N6-dihydrolipoyl-L-lysine + succinyl-CoA <=> CoA + a [2-oxoglutarate dehydrogenase E2 protein] N6-S-succinyldihydrolipoyl-L-lysine | intracellular | 2.3.1.61 | MetaCyc_GJCO_231_MONOMER | -
MNXR19607_i | 2 H(+) + a [2-oxoglutarate dehydrogenase E2 protein] N6-lipoyl-L-lysine + 2-oxoglutarate <=> a [2-oxoglutarate dehydrogenase E2 protein] N6-S-succinyldihydrolipoyl-L-lysine + CO(2) | intracellular | 1.2.4.2 | MetaCyc_GJCO_231_MONOMER | -
(S)-3-methyl-2-oxopentanoate:NAD+ 2-oxidoreductase (CoA-methylbutanoylating) | CoA + (S)-3-methyl-2-oxovalerate + NAD(+) <=> NADH(2-) + CO(2) + 2-methylbutanoyl-CoA | intracellular | 1.2.1.-, 1.2.1.25 | MetaCyc_GJCO_350_MONOMER | -
MNXR36760_i | an oxidized electron-transfer flavoprotein + 2-methylbutanoyl-CoA <=> a reduced electron-transfer flavoprotein + 2-methylbut-2-enoyl-CoA | intracellular | 1.3.8.5 | - | -
MNXR20180_i | crotonoyl-CoA(4-) + a reduced electron-transfer flavoprotein <=> an oxidized electron-transfer flavoprotein + butanoyl-CoA | intracellular | 1.3.8.1 | - | -
MNXR61623_i | acetoacetate + butanoyl-CoA <=> butyrate + acetoacetyl-CoA | intracellular | 2.8.3.9 | - | -
MNXR61851_i | CoA + acetoacetyl-CoA <=> 2 acetyl-CoA(4-) | intracellular | 2.3.1.9 | MetaCyc_GJCO_1104_MONOMER | -
TDPFUCACTRANS-RXN.c | H(+) + CoA + dTDP-4-acetamido-4,6-dideoxy-D-galactose <=> dTDP-4-amino-4,6-dideoxy-D-galactose + acetyl-CoA(4-) | intracellular | 2.3.1.-, 2.3.1.210 | - | -
dTDP-4-amino-4,6-dideoxy-D-galactose:2-oxoglutarate aminotransferase | dTDP-4-amino-4,6-dideoxy-D-galactose + 2-oxoglutarate <=> dTDP-4-dehydro-6-deoxy-alpha-D-glucose + L-glutamate | intracellular | 2.6.1.-, 2.6.1.59 | - | -
MNXR61748_i | a peptide + L-glutamate <=> a L-glutamyl peptide + H2O | intracellular | 3.4.11.7 | MetaCyc_GJCO_187_MONOMER | -
MNXR37110_i | ATP + an N10-formyl-tetrahydrofolate + L-glutamate <=> ADP + an N10-formyl-tetrahydrofolate + phosphate | intracellular | 6.3.2.17 | MetaCyc_GJCO_677_MONOMER | -
MNXR37935_i | a 5,10-methylene-tetrahydrofolate + ATP + L-glutamate <=> a 5,10-methylene-tetrahydrofolate + ADP + phosphate | intracellular | 6.3.2.17 | MetaCyc_GJCO_677_MONOMER | -
MNXR37108_i | a tetrahydrofolate-glutamate + ATP + L-glutamate <=> a tetrahydrofolate-glutamate + ADP + phosphate | intracellular | 6.3.2.17 | MetaCyc_GJCO_677_MONOMER | -
MNXR63001_i | L-glutamate + N-acetylglutaminylglutamine amide <=> L-glutamine zwitterion + N-acetylglutaminylglutamine | intracellular | - | MetaCyc_GJCO_554_MONOMER | -
MNXR63000_i | H(+) + CoA + H2O + N-acetylglutaminylglutamine <=> acetyl-CoA(4-) + 2 L-glutamine zwitterion | intracellular | - | - | -
MNXR19386_i | CoA + CO(2) + an acetoacetyl-[acp] <=> acetyl-CoA(4-) + a malonyl-[acp] | intracellular | 2.3.1.180 | MetaCyc_GJCO_1148_MONOMER or MetaCyc_GJCO_1161_MONOMER | -
MNXR47463_i | CO(2) + an acetoacetyl-[acp] + holo-[acyl-carrier protein] <=> acetyl-[acyl-carrier protein] + a malonyl-[acp] | intracellular | 2.3.1.41 | MetaCyc_GJCO_1148_MONOMER or MetaCyc_GJCO_1161_MONOMER | -
MNXR24531_i | CoA + CO(2) + a 3-oxo-behenoyl-[acp] <=> icosanoyl-CoA(4-) + a malonyl-[acp] | intracellular | 2.3.1.41 | MetaCyc_GJCO_1148_MONOMER or MetaCyc_GJCO_1161_MONOMER | -
MNXR37931_i | a cis-Δ3-decenoyl-[acp] + a malonyl-[acp] <=> a 3-oxo-cis-Δ5-dodecenoyl-[acp] + CO(2) + holo-[acyl-carrier protein] | intracellular | - | MetaCyc_GJCO_1148_MONOMER or MetaCyc_GJCO_1161_MONOMER | -
MNXR24130_i | H(+) + a 3-oxo-cis-Δ5-dodecenoyl-[acp] + NADPH <=> a 3R-hydroxy cis Δ5-dodecenoyl-[acp] + NADP(+) | intracellular | 1.1.1.100 | MetaCyc_GJCO_1146_MONOMER | -
MNXR24131_i | a trans-Δ3-cis-Δ5-dodecenoyl-[acp] + H2O <=> a 3R-hydroxy cis Δ5-dodecenoyl-[acp] | intracellular | 4.2.1.59 | - | -
MNXR64075_i | H(+) + a cis,cis-delta11,23-3-oxo-C42:2-[acp] + NADPH <=> a cis,cis-delta11,23-3-hydroxyC42:2-[acp] + NADP(+) | intracellular | 1.1.1.100 | MetaCyc_GJCO_1146_MONOMER | -
MNXR23874_i | H(+) + NADPH + a 3-oxo-dodecanoyl-[acp] <=> a (R)-3-hydroxydodecanoyl-[acp] + NADP(+) | intracellular | 1.1.1.100 | MetaCyc_GJCO_1146_MONOMER | -
MNXR23875_i | H2O + a trans dodec-2-enoyl-[acp] <=> a (R)-3-hydroxydodecanoyl-[acp] | intracellular | 4.2.1.59 | - | -
MNXR64058_i | H(+) + a cis,cis-delta5,17-3-oxo-C36:2-[acp] + NADPH <=> a cis,cis-delta5,17-3-hydroxyC36:2[acp] + NADP(+) | intracellular | 1.1.1.100 | MetaCyc_GJCO_1146_MONOMER | -
MNXR64025_i | H(+) + a cis,cis-delta17,35-3-oxo-C54:2-[acp] + NADPH <=> a cis,cis-delta17,35-3-hydroxyC54:2-[acp] + NADP(+) | intracellular | 1.1.1.100 | MetaCyc_GJCO_1146_MONOMER | -
MNXR23871_i | H(+) + NADPH + a 3-oxo-decanoyl-[acp] <=> NADP(+) + an (R)-3-hydroxydecanoyl-[acp] | intracellular | 1.1.1.100 | MetaCyc_GJCO_1146_MONOMER | -
MNXR20342_i | H2O + a trans-Δ2-decenoyl-[acp] <=> an (R)-3-hydroxydecanoyl-[acp] | intracellular | 4.2.1.59 | - | -
MNXR64037_i | H(+) + a cis,cis-delta9,21-3-oxo-C40:2-[acp] + NADPH <=> a cis,cis-delta9,21-3-hydroxyC40:2-[acp] + NADP(+) | intracellular | 1.1.1.100 | MetaCyc_GJCO_1146_MONOMER | -
MNXR23868_i | H(+) + NADPH + a 3-oxo-octanoyl-[acp] <=> a (R)-3-hydroxyoctanoyl-[acp] + NADP(+) | intracellular | 1.1.1.100 | MetaCyc_GJCO_1146_MONOMER | -
MNXR20007_i | H2O + a trans oct-2-enoyl-[acp] <=> a (R)-3-hydroxyoctanoyl-[acp] | intracellular | 4.2.1.59 | - | -
MNXR24442_i | NADPH + a 3-oxo-behenoyl-[acp] <=> NADP(+) + a (R)-3-hydroxybehenoyl-[acp] | intracellular | 1.1.1.100 | MetaCyc_GJCO_1146_MONOMER | -
MNXR64011_i | H(+) + a cis,cis-delta13,31-3-oxo-C50:2-[acp] + NADPH <=> a cis,cis-delta13,31-3-hydroxy C50:2-[acp] + NADP(+) | intracellular | 1.1.1.100 | MetaCyc_GJCO_1146_MONOMER | -